MapMan bin: Lipid metabolism > sphingolipid biosynthesis > glycosylinositol phosphorylceramide (GIPC) biosynthesis > inositol phosphorylceramide synthase (IPCS)
Species: Lupinus albus
Database: MapMan bin assignment (PLAZA 5.0)
Identifier: 5.4.14.1
Parent bin: Lipid metabolism > sphingolipid biosynthesis > glycosylinositol phosphorylceramide (GIPC) biosynthesis

Genes assigned to this bin (5):
- Lalb_Chr01g0022821
- Lalb_Chr03g0042811
- Lalb_Chr07g0193131
- Lalb_Chr13g0291301
- Lalb_Chr19g0124911
